Organism: Schizosaccharomyces pombe

Inferred computationally, by protein orthology, from the curated human pathway; names of forms and residue numbers follow that pathway's proteins.

Steps:

Step 1. SLC45A3 transports Glc from extracellular region to cytosol
Reaction: Glc [extracellular region] -> Glc [cytosol]
Catalysed by: sut1 [plasma membrane], sugar transmembrane transporter activity
Where:
  Glc = D-glucopyranose
Evidence (PubMed): 14997204, 11245466, 22521588

Genes (1): sut1

Name of the pathway: Cellular hexose transport
Reactome R-SPO-189200; GO: hexose transmembrane transport (GO:0008645)

Part of: SLC-mediated transmembrane transport

Evidence (PubMed): 18660845, 16186415, 12568659, 11780753, 15546855